# Cyanoamino acid metabolism - Pseudomonas sichuanensis
KEGG pathway psih00460
Organism: Pseudomonas sichuanensis (Prokaryotes > Bacteria > other Gammaproteobacteria > Pseudomonas)
The steps and any description are KEGG's general ones. This genome's genes are matched to them by orthology.
Class: Metabolism > Metabolism of other amino acids

## Reactions
L-Asparagine => L-Aspartate. L-Asparagine + H2O <=> L-Aspartate + Ammonia (R00485, EC 3.5.1.1). Catalysed by L-asparaginase: LOY51_02985, LOY51_14955.
3-Cyano-L-alanine => gamma-Glutamyl-beta-cyanoalanine. 3-Cyano-L-alanine + L-Glutamate <=> gamma-Glutamyl-beta-cyanoalanine + H2O (R03970, EC 2.3.2.2). Catalysed by gamma-glutamyltranspeptidase / glutathione hydrolase: ggt (LOY51_23415), ggt (LOY51_25580).
3-Aminopropiononitrile => gamma-Glutamyl-beta-aminopropiononitrile. 3-Aminopropiononitrile + L-Glutamate <=> gamma-Glutamyl-beta-aminopropiononitrile + H2O (R03971, EC 2.3.2.2). Catalysed by gamma-glutamyltranspeptidase / glutathione hydrolase: ggt.
Dhurrin => (S)-4-Hydroxymandelonitrile. Dhurrin + H2O <=> (S)-4-Hydroxymandelonitrile + beta-D-Glucose (R10035, EC 3.2.1.21). Catalysed by beta-glucosidase: bglX (LOY51_05370).
Glycine <=> L-Serine. 5,10-Methylenetetrahydrofolate + Glycine + H2O <=> Tetrahydrofolate + L-Serine (R00945, EC 2.1.2.1). Catalysed by glycine hydroxymethyltransferase: LOY51_01835, LOY51_23260.
Glycine => Hydrogen cyanide. Glycine + 2 Acceptor <=> Hydrogen cyanide + CO2 + 2 Reduced acceptor (R05704, EC 1.4.99.5). Catalysed by hydrogen cyanide synthase HcnA: hcnA (LOY51_26760); hydrogen cyanide synthase HcnB: hcnB (LOY51_26755); hydrogen cyanide synthase HcnC: hcnC (LOY51_26750).
Prunasin => Mandelonitrile. Prunasin + H2O <=> Mandelonitrile + D-Glucose (R02558, EC 3.2.1.21). Catalysed by beta-glucosidase: bglX.
Amygdalin => Prunasin. Prunasin + D-Glucose <=> Amygdalin + H2O (R02985, EC 3.2.1.21). Catalysed by beta-glucosidase: bglX.
Lotaustralin => (2R)-2-Hydroxy-2-methylbutanenitrile. Lotaustralin + H2O <=> (2R)-2-Hydroxy-2-methylbutanenitrile + beta-D-Glucose (R10039, EC 3.2.1.21). Catalysed by beta-glucosidase: bglX.
Linamarin => Acetone cyanohydrin. Linamarin + H2O <=> Acetone cyanohydrin + beta-D-Glucose (R10040, EC 3.2.1.21). Catalysed by beta-glucosidase: bglX.
